Vitamin B12 metabolism in Dorea formicigenerans ERR2230157
Subsystem of AGORA2 Dorea formicigenerans ERR2230157, a genome-scale metabolic model of Dorea formicigenerans ERR2230157, version 2.01. It holds 26 reactions and 14 genes.

- ATP + Cobinamide + H+ <=> Adenosyl cobinamide + triphosphate(5-) in the cytosol. Cobinamide adenyltransferase (EC 2.5.1.17), encoded by ERR2230157.contigs.RAST.CDS.1549. MetaNetX MNXR81868.
- Adenosyl cobinamide + ATP => Adenosyl cobinamide phosphate + ADP + H+ in the cytosol. Adenosyl cobinamide kinase (EC 2.7.1.156), encoded by ERR2230157.contigs.RAST.CDS.2972. MetaNetX MNXR81559.
- Adenosyl cobinamide phosphate + GTP + H+ => Adenosine-GDP-cobinamide + Diphosphate in the cytosol. Adenosyl cobinamide phosphate guanyltransferase (EC 2.7.1.156), encoded by ERR2230157.contigs.RAST.CDS.2972. MetaNetX MNXR356.
- Adenosine-GDP-cobinamide + N1-(alpha-D-ribosyl)-5,6-dimethylbenzimidazole => Adenosylcobalamin + GMP + H+ in the cytosol. Adenosylcobalamin 5-phosphate synthase (EC 3.1.3.73), encoded by ERR2230157.contigs.RAST.CDS.2973. MetaNetX MNXR81563.
- Adenosyl cobinamide + GTP => Adenosyl cobinamide phosphate + GDP + H+ in the cytosol. Adenosyl cobinamide kinase (GTP) (EC 2.7.1.156), encoded by ERR2230157.contigs.RAST.CDS.2972. MetaNetX MNXR85460.
- cobalt-precorrin 8 <=> Cobyrinate in the cytosol. precorrin-8X methylmutase (EC 5.4.1.2), encoded by ERR2230157.contigs.RAST.CDS.2979. MetaNetX MNXR82041.
- 2 S-Adenosyl-L-methionine + Coproporphyrinogen III => 2 CO2 + 2 5-Deoxyadenosine + 2 L-methionine + Protoporphyrinogen IX in the cytosol. Oxygen Independent coproporphyrinogen-III oxidase (EC 1.3.99.22), no gene assigned. MetaNetX MNXR1273.
- 3 Fumarate + Protoporphyrinogen IX => Protoporphyrin + 3 Succinate in the cytosol. protoporphyrinogen oxidase (anaerobic) (EC 1.3.3.4), no gene assigned. MetaNetX MNXR69778.
- ATP + Cob(I)yrinate a,c diamide + H+ => Adenosyl cobyrinate diamide + triphosphate(5-) in the cytosol. cob(I)yrinic acid a,c-diamide adenosyltransferase (EC 2.5.1.17), encoded by ERR2230157.contigs.RAST.CDS.1549. MetaNetX MNXR82082.
- Adenosyl cobyrinate diamide + 4 ATP + 4 L-glutamine + 4 H2O => adenosyl-cobyric acid + 4 ADP + 4 L-glutamate + 4 H+ + 4 phosphate in the cytosol. adenosylcobyric acid synthase (glutamine-hydrolysing) (EC 6.3.5.10), encoded by ERR2230157.contigs.RAST.CDS.2978. MetaNetX MNXR81554.
- adenosyl-cobyric acid + 1-Aminopropan-2-ol + ATP => Adenosyl cobinamide + ADP + H+ + phosphate in the cytosol. adenosylcobinamide-phosphate synthase (EC 6.3.1.10), encoded by ERR2230157.contigs.RAST.CDS.2976. MetaNetX MNXR81553.
- adenosyl-cobyric acid + D-1-Aminopropan-2-ol O-phosphate + ATP => Adenosyl cobinamide phosphate + ADP + H+ + phosphate in the cytosol. adenosylcobinamide-phosphate synthase (EC 6.3.1.10), encoded by ERR2230157.contigs.RAST.CDS.2976. MetaNetX MNXR469.
- S-Adenosyl-L-methionine + Precorrin 3B => S-Adenosyl-L-homocysteine + 3 H+ + Precorrin 4 in the cytosol. precorrin-3B C17-methyltransferase (EC 2.1.1.131), encoded by ERR2230157.contigs.RAST.CDS.2968. MetaNetX MNXR4114.
- S-Adenosyl-L-methionine + Precorrin 1 <=> S-Adenosyl-L-homocysteine + dihydrosirohydrochlorin in the cytosol. S adenosyl L methionine precorrin 1 C methyltransferase, encoded by ERR2230157.contigs.RAST.CDS.3079. MetaNetX MNXR6043.
- S-Adenosyl-L-methionine + Uroporphyrinogen III <=> S-Adenosyl-L-homocysteine + H+ + Precorrin 1 in the cytosol. S adenosyl L methionine uroporphyrinogen III C methyltransferase, encoded by ERR2230157.contigs.RAST.CDS.3079. MetaNetX MNXR5475.
- S-Adenosyl-L-methionine + dihydrosirohydrochlorin => S-Adenosyl-L-homocysteine + H+ + Precorrin 3 A in the cytosol. precorrin-2 C20-methyltransferase (EC 2.1.1.130), encoded by ERR2230157.contigs.RAST.CDS.315. MetaNetX MNXR4115.
- dihydrosirohydrochlorin + NAD+ => H+ + NADH + sirohydrochlorin in the cytosol. sirohydrochlorin dehydrogenase (NAD) (EC 1.3.1.76, 2.1.1.107), no gene assigned. MetaNetX MNXR69898.
- Co2+ + sirohydrochlorin => cobalt-precorrin 2 + H+ in the cytosol. sirohydrochlorin cobaltochelatase, irreversible (EC 4.99.1.3), encoded by ERR2230157.contigs.RAST.CDS.2517 or ERR2230157.contigs.RAST.CDS.2516. MetaNetX MNXR85382.
- S-Adenosyl-L-methionine + cobalt-precorrin 2 => S-Adenosyl-L-homocysteine + cobalt-precorrin 3 + H+ in the cytosol. precorrin-2 C20-methyltransferase (EC 2.1.1.130), encoded by ERR2230157.contigs.RAST.CDS.315. MetaNetX MNXR82029.
- S-Adenosyl-L-methionine + cobalt-precorrin 3 => S-Adenosyl-L-homocysteine + cobalt-precorrin 4 in the cytosol. precorrin-3B C17-methyltransferase (EC 2.1.1.131), encoded by ERR2230157.contigs.RAST.CDS.2968. MetaNetX MNXR68567.
- S-Adenosyl-L-methionine + cobalt-precorrin 4 => S-Adenosyl-L-homocysteine + cobalt-precorrin 5 + H+ in the cytosol. precorrin-4 C11-methyltransferase (EC 2.1.1.133), encoded by ERR2230157.contigs.RAST.CDS.2966. MetaNetX MNXR68568.
- Fe2+ + sirohydrochlorin => 3 H+ + Siroheme in the cytosol. sirohydrochlorin ferrochelatase (EC 2.1.1.107, 1.3.1.76, 4.99.1.4), encoded by ERR2230157.contigs.RAST.CDS.2516. MetaNetX MNXR69900.
- S-Adenosyl-L-methionine + Precorrin 4 => S-Adenosyl-L-homocysteine + H+ + Precorrin 5 in the cytosol. precorrin-4 C11-methyltransferase (EC 2.1.1.133), encoded by ERR2230157.contigs.RAST.CDS.2966. MetaNetX MNXR4113.
- H+ + Precorrin 8 => Hydrogenobyrinate in the cytosol. precorrin-8X methylmutase (EC 5.4.1.2), encoded by ERR2230157.contigs.RAST.CDS.2979. MetaNetX MNXR83577.
- N1-(5-Phospho-alpha-D-ribosyl)-5,6-dimethylbenzimidazole + H2O => phosphate + N1-(alpha-D-ribosyl)-5,6-dimethylbenzimidazole in the cytosol. alpha-ribazole 5-phosphate phosphatase (EC 3.1.3.-), encoded by ERR2230157.contigs.RAST.CDS.2975. MetaNetX MNXR4671.
- H+ + L-Threonine O-3-phosphate => D-1-Aminopropan-2-ol O-phosphate + CO2 in the cytosol. threonine-phosphate decarboxylase (EC 4.1.1.81), encoded by ERR2230157.contigs.RAST.CDS.2977. MetaNetX MNXR5061.